Organism: Galbula dea. Proteins placed by automatic annotation (unreviewed entries).

Member: L-serine-phosphatidylethanolamine phosphatidyltransferase (EC 2.7.8.29). Genes: Ptdss1_0 (GALDEA_R12651, A0A7K9SL03)
  a 1,2-diacyl-sn-glycero-3-phosphoethanolamine + L-serine = a 1,2-diacyl-sn-glycero-3-phospho-L-serine + ethanolamine [RHEA:27606]
  1-(1Z-octadecenyl)-2-(4Z,7Z,10Z,13Z,16Z,19Z-docosahexaenoyl)-sn-glycero-3-phosphoethanolamine + L-serine = 1-(1Z-octadecenyl)-2-(4Z,7Z,10Z,13Z,16Z,19Z-docosahexaenoyl)-sn-glycero-3-phospho-L-serine + ethanolamine [RHEA:41496]
  1-octadecanoyl-2-(9Z-octadecenoyl)-sn-glycero-3-phosphoethanolamine + L-serine = 1-octadecanoyl-2-(9Z-octadecenoyl)-sn-glycero-3-phospho-L-serine + ethanolamine [RHEA:40795]
  1-(1Z-octadecenyl)-2-(9Z-octadecenoyl)-sn-glycero-3-phosphoethanolamine + L-serine = 1-(1Z-octadecenyl)-2-(9Z-octadecenoyl)-sn-glycero-3-phospho-L-serine + ethanolamine [RHEA:41600]
  1-hexadecanoyl-2-(9Z-octadecenoyl)-sn-glycero-3-phosphoethanolamine + L-serine = 1-hexadecanoyl-2-(9Z-octadecenoyl)-sn-glycero-3-phospho-L-serine + ethanolamine [RHEA:41484]
  1-hexadecanoyl-2-(4Z,7Z,10Z,13Z,16Z,19Z-docosahexaenoyl)-sn-glycero-3-phosphoethanolamine + L-serine = 1-hexadecanoyl-2-(4Z,7Z,10Z,13Z,16Z,19Z-docosahexaenoyl)-sn-glycero-3-phosphoserine + ethanolamine [RHEA:41488]
  1-(1Z-octadecenyl)-2-(5Z,8Z,11Z,14Z- eicosatetraenoyl)-sn-glycero-3-phosphoethanolamine + L-serine = 1-(1Z-octadecenyl)-2-(5Z,8Z,11Z,14Z-eicosatetraenoyl)-sn-glycero-3-phospho-L-serine + ethanolamine [RHEA:41604]
  1-octadecanoyl-2-(4Z,7Z,10Z,13Z,16Z,19Z-docosahexaenoyl)-sn-glycero-3-phosphoethanolamine + L-serine = 1-octadecanoyl-2-(4Z,7Z,10Z,13Z,16Z,19Z-docosahexaenoyl)-sn-glycero-3-phosphoserine + ethanolamine [RHEA:41492]
  1-octadecanoyl-2-(5Z,8Z,11Z,14Z)-eicosatetraenoyl-sn-glycero-3-phosphoethanolamine + L-serine = 1-octadecanoyl-2-(5Z,8Z,11Z,14Z)-eicosatetraenoyl-sn-glycero-3-phosphoserine + ethanolamine [RHEA:41500]
Member: L-serine-phosphatidylethanolamine phosphatidyltransferase (EC 2.7.8.29). Genes: Ptdss1_1 (GALDEA_R01858, A0A7K9TBL0)
  a 1,2-diacyl-sn-glycero-3-phosphoethanolamine + L-serine = a 1,2-diacyl-sn-glycero-3-phospho-L-serine + ethanolamine [RHEA:27606]
  a 1,2-diacyl-sn-glycero-3-phosphocholine + L-serine = a 1,2-diacyl-sn-glycero-3-phospho-L-serine + choline [RHEA:45088]

Pathway: phosphatidylserine biosynthesis (phospholipid metabolism) in Galbula dea.
